Organism: Physcomitrium patens
Source: MapMan bin assignment (MapMan store resource 542)

Genes assigned to this bin (4):
pp3c14_25560v3.1, pp3c14_25570v3.1, pp3c17_17850v3.1, pp3c2_2880v3.1

MapMan bin: Protein modification > phosphorylation > protein serine/threonine phosphatase superfamily > PPM/PP2C Mn/Mg-dependent phosphatase families > clade E phosphatase
Identifier: 18.4.25.2.5
Parent bin: Protein modification > phosphorylation > protein serine/threonine phosphatase superfamily > PPM/PP2C Mn/Mg-dependent phosphatase families
